Phosphatidylglycerol biosynthesis in Citrobacter telavivensis

Class: Phospholipid metabolism. Proteins placed by automatic annotation (unreviewed entries).

Sub-pathway: phosphatidylglycerol from CDP-diacylglycerol
Step 1 of 2: CDP-diacylglycerol--glycerol-3-phosphate 1-phosphatidyltransferase (EC 2.7.8.5). Genes: pgsA (GBB84_11860, A0A6L5E7Z2)
  a CDP-1,2-diacyl-sn-glycerol + sn-glycerol 3-phosphate = a 1,2-diacyl-sn-glycero-3-phospho-(1'-sn-glycero-3'-phosphate) + CMP + H(+) [RHEA:12593]
Step 2 of 2: phosphatidylglycerophosphatase (EC 3.1.3.27). Genes: pgpA (GBB84_10155, A0A6L5E9M9)
  a 1,2-diacyl-sn-glycero-3-phospho-(1'-sn-glycero-3'-phosphate) + H2O = a 1,2-diacyl-sn-glycero-3-phospho-(1'-sn-glycerol) + phosphate [RHEA:33751]
